A KEGG organism pathway
Organism: Fusarium vanettenii (Eukaryotes > Fungi > Ascomycetes > Sordariomycetes)
Projected from a reference pathway through KEGG orthologs, so not all of it need apply to this organism.

Reaction sequence 1:
Step 1: (Glc)2 (GlcNAc)2 (Man)9 (Asn)1 => (Glc)1 (GlcNAc)2 (Man)9 (Asn)1. H2O + G00171 <=> D-Glucose + G00010 (R05980, EC 3.2.1.207). Catalysed by mannosyl-oligosaccharide alpha-1,3-glucosidase: NECHADRAFT_49539.
Step 2: (Glc)1 (GlcNAc)2 (Man)9 (Asn)1 => (GlcNAc)2 (Man)9 (Asn)1. H2O + G00010 <=> D-Glucose + G00011 (R05981, EC 3.2.1.207). Catalysed by mannosyl-oligosaccharide alpha-1,3-glucosidase: NECHADRAFT_49539.
Step 3: (GlcNAc)2 (Man)9 (Asn)1 => (GlcNAc)2 (Man)8 (Asn)1. H2O + G00011 <=> D-Mannose + G10694 (R06722, EC 3.2.1.209). Catalysed by endoplasmic reticulum Man9GlcNAc2 1,2-alpha-mannosidase: NECHADRAFT_105814.
Step 4: (GlcNAc)2 (Man)8 (Asn)1 => (GlcNAc)2 (Man)5 (Asn)1. G10694 + 3 H2O <=> G00012 + 3 D-Mannose (R12479, EC 3.2.1.113). Catalysed by mannosyl-oligosaccharide alpha-1,2-mannosidase: NECHADRAFT_105779, NECHADRAFT_106029, NECHADRAFT_123345, NECHADRAFT_31115, NECHADRAFT_75646, NECHADRAFT_90164.
Step 5: (GlcNAc)2 (Man)5 (Asn)1 => (GlcNAc)2 (Man)9 (Asn)1. GDP-D-mannose + G10694 <=> GDP + G01813 (R08599, EC 2.4.1.232). Catalysed by alpha 1,6-mannosyltransferase: NECHADRAFT_105919.

Further reactions:
  (Glc)3 (GlcNAc)2 (Man)9 (PP-Dol)1 + Protein asparagine => Dolichyl diphosphate + (Glc)3 (GlcNAc)2 (Man)9 (Asn)1. Protein asparagine + G00008 <=> Dolichyl diphosphate + G00009 (R05976, EC 2.4.99.18). Catalysed by dolichyl-diphosphooligosaccharide---protein glycosyltransferase: NECHADRAFT_122272; dolichyl-diphosphooligosaccharide---protein glycosyltransferase subunit 1 (ribophorin I): NECHADRAFT_90136; dolichyl-diphosphooligosaccharide---protein glycosyltransferase subunit 2 (ribophorin II): NECHADRAFT_75514; dolichyl-diphosphooligosaccharide---protein glycosyltransferase subunit DAD1/OST2: NECHADRAFT_78998; dolichyl-diphosphooligosaccharide---protein glycosyltransferase subunit 3/6: NECHADRAFT_69186; dolichyl-diphosphooligosaccharide---protein glycosyltransferase subunit DDOST/WBP1: NECHADRAFT_61480.
  UDP-N-acetyl-D-glucosamine + N-Acetyl-D-glucosaminyldiphosphodolichol <=> UDP + N,N'-Chitobiosyldiphosphodolichol (R05970, EC 2.4.1.141). Catalysed by beta-1,4-N-acetylglucosaminyltransferase: NECHADRAFT_106135; beta-1,4-N-acetylglucosaminyltransferase: NECHADRAFT_29802.
  GDP-D-mannose + N,N'-Chitobiosyldiphosphodolichol <=> GDP + G00003 (R05972, EC 2.4.1.142). Catalysed by beta-1,4-mannosyltransferase: NECHADRAFT_91181.
  GDP-D-mannose + G00003 <=> GDP + G00004 (R05973, EC 2.4.1.132). Catalysed by alpha-1,3/alpha-1,6-mannosyltransferase: NECHADRAFT_30261.
  G00005 + GDP-D-mannose <=> G10526 + GDP (R06127, EC 2.4.1.131). Catalysed by alpha-1,2-mannosyltransferase: NECHADRAFT_40332.
  G10526 + GDP-D-mannose <=> G00006 + GDP (R06128, EC 2.4.1.131). Catalysed by alpha-1,2-mannosyltransferase: NECHADRAFT_40332.
  GDP-D-mannose + G00004 <=> GDP + G00005 (R06238, EC 2.4.1.257). Catalysed by alpha-1,3/alpha-1,6-mannosyltransferase: NECHADRAFT_30261.
  Dolichyl phosphate D-mannose + G00006 <=> Dolichyl phosphate + G10595 (R06258, EC 2.4.1.258). Catalysed by alpha-1,3-mannosyltransferase: NECHADRAFT_57958.
  Dolichyl phosphate D-mannose + G10596 <=> Dolichyl phosphate + G10597 (R06260, EC 2.4.1.260). Catalysed by alpha-1,6-mannosyltransferase: NECHADRAFT_105807.
  Dolichyl phosphate D-mannose + G10597 <=> Dolichyl phosphate + G00007 (R06261, EC 2.4.1.261). Catalysed by alpha-1,2-mannosyltransferase: NECHADRAFT_90850.

Interactions and regulation (reference wiring, genes placed by orthology):
  Key: -> activation, -| inhibition, => induced expression, =| repressed expression, --- binding, -+- dissociation, ..> indirect effect, -/- lost interaction, ... state change.
  NECHADRAFT_105814 [MAN1B] is linked to NECHADRAFT_105779 [MAN1A_C] group (NECHADRAFT_105779 [MAN1A_C], NECHADRAFT_106029 [MAN1A_C], NECHADRAFT_123345 [MAN1A_C], NECHADRAFT_31115 [MAN1A_C], NECHADRAFT_75646 [MAN1A_C], NECHADRAFT_90164 [MAN1A_C]) (relation type not given)

Other genes on the map:
  NECHADRAFT_105798: hypothetical protein [K12373; EC 3.2.1.52]
  NECHADRAFT_106189: hypothetical protein [K05533; EC 2.4.1.-]
  NECHADRAFT_123326: glycosyltransferase family 62 [K05529; EC 2.4.1.232]
  NECHADRAFT_38877: hypothetical protein [K05531; EC 2.4.1.-]
  NECHADRAFT_40655: hypothetical protein [K05535; EC 2.4.1.-]
  NECHADRAFT_47684: hypothetical protein [K05532; EC 2.4.1.-]
  NECHADRAFT_50509: hypothetical protein [K12373; EC 3.2.1.52]
  NECHADRAFT_56740: hypothetical protein [K12373; EC 3.2.1.52]
  NECHADRAFT_89921: glycoside hydrolase family 20 [K12373; EC 3.2.1.52]

Compounds on the reference map, across all species:
(GlcNAc)2 (Man)9 (Asn)1; (GlcNAc)2 (Man)5 (Asn)1; (GlcNAc)3 (Man)5 (Asn)1; (GlcNAc)3 (Man)3 (Asn)1; (GlcNAc)4 (Man)3 (Asn)1; Core fucose; (Gal)2 (GlcNAc)4 (LFuc)1 (Man)3 (Asn)1; (GlcNAc)4 (Man)3 (Xyl)1 (Asn)1; (GlcNAc)2 (Man)9 (Asn)1; (GlcNAc)3 (LFuc)2 (Man)3; (GlcNAc)2 (LFuc)1 (Man)3 (Xyl)1 (Asn)1; (GlcNAc)2 (Man)8 (Asn)1; (Gal)2 (GlcNAc)4 (LFuc)1 (Man)3 (Neu5Ac)2 (Asn)1; (GlcNAc)3 (LFuc)1 (Man)3 (Asn)1; (GlcNAc)2 (Man)10 (Asn)1; (GlcNAc)2 (LFuc)2 (Man)3 (Asn)1; (GalNAc)2 (GlcNAc)4 (LFuc)1 (Man)3 (Asn)1; (GlcNAc)2 (Man)13 (Asn)1; (GalNAc)2 (GlcNAc)4 (LFuc)1 (Man)3 (S)2 (Asn)1; (Gal)2 (GlcNAc)4 (LFuc)3 (Man)3 (Xyl)1 (Asn)1; (GlcNAc)2 (Man)15 (Asn)1; (GlcNAc)2 (Man)15 (Asn)1; (GlcNAc)2 (Man)19 (Asn)1; (GlcNAc)2 (Man)23 (Asn)1; (GlcNAc)2 (Man)24 (P)1 (Asn)1; (GlcNAc)2 (Man)31 (P)1 (Asn)1; (Gal)2 (GlcNAc)4 (LFuc)1 (Man)3 (Xyl)1 (Asn)1; (GlcNAc)4 (LFuc)1 (Man)3 (Xyl)1 (Asn)1; (Gal)1 (GlcNAc)3 (LFuc)1 (Man)3 (Asn)1; (Gal)1 (GlcNAc)2 (LFuc)1 (Man)3 (Asn)1; (Gal)1 (GlcNAc)2 (LFuc)2 (Man)3 (Asn)1

This pathway is Various types of N-glycan biosynthesis - Fusarium vanettenii.
KEGG pathway nhe00513
Class: Metabolism > Glycan biosynthesis and metabolism

Modules complete in this genome:
  N-glycosylation by oligosaccharyltransferase (M00072)

Related pathways:
  N-Glycan biosynthesis
